One subsystem of Gut microbiome atlas model msp_0406, a genome-scale metabolic model of unclassified Veillonellaceae (metagenomic species pangenome msp_0406): 6 reactions.
The model file names no subsystems; reactions are grouped by the subsystem or pathway that their identifiers have in BiGG, VMH, KEGG or MetaCyc, so a group may be only a fragment of its pathway.

reaction | equation | compartment | EC | gene rule | PMID
4-Hydroxybenzoate carboxy-lyase | H+ + 4-Hydroxybenzoate → CO2 + Phenol | cytosol | 4.1.1.61 | - | -
Benzoyl phosphate phosphohydrolase | H2O + Benzoyl phosphate → Phosphate + 2 H+ + Benzoate | cytosol | 3.6.1.7 | - | -
Nitrile aminohydrolase | 2 H2O + Cyanobenzene ⇌ NH3 + Benzoate | cytosol | 3.5.5.1 | - | -
NADPH:p-benzoquinone oxidoreductase | NADPH + H+ + Chinone → NADP + Quinol | cytosol | 1.6.5.6, 1.6.5.2 | - | -
Acylamide aminohydrolase | H2O + Benzamide → NH3 + Benzoate | cytosol | 3.5.1.4 | - | -
3-hydroxy-5-oxohexanoyl-CoA:acetate CoA-transferase | Acetyl-CoA + 3-Hydroxy-5-oxohexanoate ⇌ Acetate + 3-Hydroxy-5-oxohexanoyl-CoA | cytosol | 2.8.3.8 | - | -

Subsystem: Aminobenzoate degradation